# Protein homeostasis > ubiquitin-proteasome system > ubiquitin-fold protein conjugation > Cullin-based ubiquitylation complexes > SKP1-CUL1-FBX (SCF) E3 ubiquitin ligase complexes > UBQ-E2-recruiting component RBX1

Organism: Oryza sativa ssp. indica
Source: MapMan bin assignment (PLAZA 5.0)

Genes assigned to this bin (2):
- OsR498G0100024900.01
- OsR498G0204625900.01

Identifier: 19.2.2.8.1.3
Parent bin: Protein homeostasis > ubiquitin-proteasome system > ubiquitin-fold protein conjugation > Cullin-based ubiquitylation complexes > SKP1-CUL1-FBX (SCF) E3 ubiquitin ligase complexes
